Organism: Leptospira bandrabouensis. Proteins placed by automatic annotation (unreviewed entries).

Sub-pathway: AMP from ADP
Step 1 of 1: adenylate kinase (EC 2.7.4.3). Genes: adk (EHR08_13035, A0A6H3NTE7)
  AMP + ATP = 2 ADP [RHEA:12973]

Sub-pathway: AMP from adenine
Step 1 of 1: adenine phosphoribosyltransferase (EC 2.4.2.7). Genes: apt (EHR08_18290, A0A6H3NSG0)
  AMP + diphosphate = 5-phospho-alpha-D-ribose 1-diphosphate + adenine [RHEA:16609]

Pathway: AMP biosynthesis via salvage pathway (purine metabolism) in Leptospira bandrabouensis.
